AGORA2 Clostridium sulfidigenes 113A c1: Vitamin B12 metabolism
Organism: Clostridium sulfidigenes 113A c1
22 reactions and 12 genes.

reaction | equation | compartment | EC | gene rule | PMID
CBIAT: Cobinamide adenyltransferase | ATP + Cobinamide + H+ <-> Adenosyl cobinamide + triphosphate(5-) | cytosol | 2.5.1.17 | IO99_RS10210 | -
ADOCBIK: Adenosyl cobinamide kinase | Adenosyl cobinamide + ATP -> Adenosyl cobinamide phosphate + ADP + H+ | cytosol | 2.7.1.156 | IO99_RS04000 | -
ACBIPGT: Adenosyl cobinamide phosphate guanyltransferase | Adenosyl cobinamide phosphate + GTP + H+ -> Adenosine-GDP-cobinamide + Diphosphate | cytosol | 2.7.1.156 | IO99_RS04000 | -
ADOCBLS: Adenosylcobalamin 5-phosphate synthase | Adenosine-GDP-cobinamide + N1-(alpha-D-ribosyl)-5,6-dimethylbenzimidazole -> Adenosylcobalamin + GMP + H+ | cytosol | 3.1.3.73 | IO99_RS04005 | -
ADOCBIK2: Adenosyl cobinamide kinase (GTP) | Adenosyl cobinamide + GTP -> Adenosyl cobinamide phosphate + GDP + H+ | cytosol | 2.7.1.156 | IO99_RS04000 | -
CPC3MT: precorrin-3B C17-methyltransferase | S-Adenosyl-L-methionine + cobalt-precorrin 3 -> S-Adenosyl-L-homocysteine + cobalt-precorrin 4 | cytosol | 2.1.1.131 | IO99_RS02215 | -
P1CM: S adenosyl L methionine precorrin 1 C methyltransferase | S-Adenosyl-L-methionine + Precorrin 1 <-> S-Adenosyl-L-homocysteine + dihydrosirohydrochlorin | cytosol | - | IO99_RS08120 | -
UPP3MT3: S adenosyl L methionine uroporphyrinogen III C methyltransferase | S-Adenosyl-L-methionine + Uroporphyrinogen III <-> S-Adenosyl-L-homocysteine + H+ + Precorrin 1 | cytosol | - | IO99_RS08120 | -
CPC4MT: precorrin-4 C11-methyltransferase | S-Adenosyl-L-methionine + cobalt-precorrin 4 -> S-Adenosyl-L-homocysteine + cobalt-precorrin 5 + H+ | cytosol | 2.1.1.133 | IO99_RS02225 | -
CPC8MM: precorrin-8X methylmutase | cobalt-precorrin 8 <-> Cobyrinate | cytosol | 5.4.1.2 | IO99_RS02250 | -
CPPPGO2: Oxygen Independent coproporphyrinogen-III oxidase | 2 S-Adenosyl-L-methionine + Coproporphyrinogen III -> 2 CO2 + 2 5-Deoxyadenosine + 2 L-methionine + Protoporphyrinogen IX | cytosol | 1.3.99.22 | - | -
CYRDAAT: cob(I)yrinic acid a,c-diamide adenosyltransferase | ATP + Cob(I)yrinate a,c diamide + H+ -> Adenosyl cobyrinate diamide + triphosphate(5-) | cytosol | 2.5.1.17 | IO99_RS10210 | -
ADCYRS: adenosylcobyric acid synthase (glutamine-hydrolysing) | Adenosyl cobyrinate diamide + 4 ATP + 4 L-glutamine + 4 H2O -> adenosyl-cobyric acid + 4 ADP + 4 L-glutamate + 4 H+ + 4 phosphate | cytosol | 6.3.5.10 | IO99_RS08095 | -
ADCPS1: adenosylcobinamide-phosphate synthase | adenosyl-cobyric acid + 1-Aminopropan-2-ol + ATP -> Adenosyl cobinamide + ADP + H+ + phosphate | cytosol | 6.3.1.10 | IO99_RS08100 | -
ADCPS2: adenosylcobinamide-phosphate synthase | adenosyl-cobyric acid + D-1-Aminopropan-2-ol O-phosphate + ATP -> Adenosyl cobinamide phosphate + ADP + H+ + phosphate | cytosol | 6.3.1.10 | IO99_RS08100 | -
PC17M: precorrin-3B C17-methyltransferase | S-Adenosyl-L-methionine + Precorrin 3B -> S-Adenosyl-L-homocysteine + 3 H+ + Precorrin 4 | cytosol | 2.1.1.131 | IO99_RS02215 | -
PC11M: precorrin-4 C11-methyltransferase | S-Adenosyl-L-methionine + Precorrin 4 -> S-Adenosyl-L-homocysteine + H+ + Precorrin 5 | cytosol | 2.1.1.133 | IO99_RS02225 | -
PC8XM: precorrin-8X methylmutase | H+ + Precorrin 8 -> Hydrogenobyrinate | cytosol | 5.4.1.2 | IO99_RS02250 | -
RZ5PP: alpha-ribazole 5-phosphate phosphatase | N1-(5-Phospho-alpha-D-ribosyl)-5,6-dimethylbenzimidazole + H2O -> phosphate + N1-(alpha-D-ribosyl)-5,6-dimethylbenzimidazole | cytosol | 3.1.3.- | IO99_RS03995 | -
SHCHCC2: sirohydrochlorin cobaltochelatase, irreversible | Co2+ + sirohydrochlorin -> cobalt-precorrin 2 + H+ | cytosol | 4.99.1.3 | IO99_RS02260 | -
SHCHF: sirohydrochlorin ferrochelatase | Fe2+ + sirohydrochlorin -> 3 H+ + Siroheme | cytosol | 2.1.1.107, 1.3.1.76, 4.99.1.4 | IO99_RS02260 | -
THRPD: threonine-phosphate decarboxylase | H+ + L-Threonine O-3-phosphate -> D-1-Aminopropan-2-ol O-phosphate + CO2 | cytosol | 4.1.1.81 | IO99_RS08105 | -